One subsystem of EMBL GEMs Poseidonocella sedimentorum KMM 9023 NRIC 0796 JCM 17311 KCTC 23692, a genome-scale metabolic model of Poseidonocella sedimentorum KMM 9023 NRIC 0796 JCM 17311 KCTC 23692: 6 reactions and 7 genes.
The model file names no subsystems; reactions are grouped by the subsystem or pathway that their identifiers have in BiGG, VMH, KEGG or MetaCyc, so a group may be only a fragment of its pathway.

- Acetate + ATP ⇌ Acetyl phosphate + ADP in the cytosol. Acetate kinase (EC 2.7.2.15), encoded by WP_092081880.1.
- Acetate + ATP + Coenzyme A → Acetyl-CoA + AMP + Diphosphate in the cytosol. Acetyl-CoA synthetase (EC 6.2.1.1), encoded by WP_092076237.1 or WP_092082214.1.
- Reduced glutathione + D-Lactaldehyde + Nicotinamide adenine dinucleotide ⇌ H+ + (R)-S-Lactoylglutathione + Nicotinamide adenine dinucleotide - reduced in the cytosol. D-Lactaldehyde NAD+ oxidoreductase (glutathione-formylating), encoded by WP_092076651.1.
- H+ + Oxaloacetate → CO2 + Pyruvate in the cytosol. Oxaloacetate decarboxylase (EC 4.1.1.3), encoded by WP_092077814.1.
- Acetaldehyde + H+ + Nicotinamide adenine dinucleotide - reduced → Ethanol + Nicotinamide adenine dinucleotide in the cytosol. Alcohol dehydrogenase  reverse rxn  acetaldehyde   ethanol (EC 1.1.1.71), encoded by WP_092080942.1.
- Ethanol + Nicotinamide adenine dinucleotide ⇌ Acetaldehyde + H+ + Nicotinamide adenine dinucleotide - reduced in the cytosol. Alcohol dehydrogenase (ethanol) (EC 1.1.1.71), encoded by WP_092076651.1 or WP_092077674.1 or WP_092080942.1.

Subsystem: Pyruvate metabolism